Acylglycerides metabolism in Haemonchus contortus
Subsystem of Haecon_GEMv03 (haecon-GEM), a genome-scale metabolic model of Haemonchus contortus. It holds 19 reactions and 19 genes.

1. MAR00001, EC 3.1.1.34, 3.1.1.23
   chylomicron => chylomicron remnant + 77243 TAG-chylomicron pool  (extracellular)
   Genes: V3C99_016068
   Evidence: PMID 3942763, 1279089, 5057882, 8728311, 16200213

2. 1,2-diacyl-sn-glycerol acylhydrolase (MAR00003), EC 3.1.1.3
   1,2-diacylglycerol-chylomicron pool + H2O => 1-acylglycerol-chylomicron pool + fatty acid-chylomicron pool  (extracellular)
   Genes: V3C99_000186 or V3C99_000399 or V3C99_000401 or V3C99_000731 or V3C99_000993 or V3C99_017615 or V3C99_017770
   Evidence: PMID 11040182, 1379598, 11812220, 15224187

3. 1-acylglycerol acylhydrolase (MAR00005), EC 3.1.1.23
   1-acylglycerol-chylomicron pool + H2O => glycerol + fatty acid-chylomicron pool  (cytosol)
   Genes: V3C99_016068
   Evidence: PMID 2318975, 15272052, 8526865, 889853, 9341166

4. sn-Glycerol-3-phosphate:(acceptor) 2-oxidoreductase (MAR00449), EC 1.1.5.3
   FAD + sn-glycerol-3-phosphate => DHAP + FADH2  (mitochondria)
   Genes: V3C99_003658
   Evidence: PMID 11955283, 2115809, 2923620, 3338458, 340460, 8401296, 8549872, 8579375, 9171333, 9244403, 9559543, 7821823, 8687421, 8163052

5. 1,2-diacyl-sn-glycerol acylhydrolase (MAR00668), EC 3.1.1.3
   1,2-diacylglycerol-LD-PI pool + H2O => 1-acylglycerol-LD-PI pool + H+ + fatty acid pool  (cytosol)
   Genes: V3C99_000186 or V3C99_000399 or V3C99_000401 or V3C99_000731 or V3C99_000993 or V3C99_017615 or V3C99_017770
   Evidence: PMID 11812220, 15224187

6. 1-acylglycerol acylhydrolase (MAR00683), EC 3.1.1.23
   1-acylglycerol-LD-PI pool + H2O => glycerol + H+ + fatty acid pool  (cytosol)
   Genes: V3C99_016068
   Evidence: PMID 15272052, 8526865, 889853, 9341166

7. 1,2-diacyl-sn-glycerol acylhydrolase (MAR00669), EC 3.1.1.3
   1,2-diacylglycerol-LD-PC pool + H2O => 1-acylglycerol-LD-PC pool + H+ + fatty acid pool  (cytosol)
   Genes: V3C99_000186 or V3C99_000399 or V3C99_000401 or V3C99_000731 or V3C99_000993 or V3C99_017615 or V3C99_017770
   Evidence: PMID 11812220, 15224187

8. 1-acylglycerol acylhydrolase (MAR00680), EC 3.1.1.23
   1-acylglycerol-LD-PC pool + H2O => glycerol + H+ + fatty acid pool  (cytosol)
   Genes: V3C99_016068
   Evidence: PMID 15272052, 8526865, 889853, 9341166

9. 1,2-diacyl-sn-glycerol acylhydrolase (MAR00670), EC 3.1.1.3
   1,2-diacylglycerol-LD-PE pool + H2O => 1-acylglycerol-LD-PE pool + H+ + fatty acid pool  (cytosol)
   Genes: V3C99_000186 or V3C99_000399 or V3C99_000401 or V3C99_000731 or V3C99_000993 or V3C99_017615 or V3C99_017770
   Evidence: PMID 11812220, 15224187

10. 1-acylglycerol acylhydrolase (MAR00681), EC 3.1.1.23
   1-acylglycerol-LD-PE pool + H2O => glycerol + H+ + fatty acid pool  (cytosol)
   Genes: V3C99_016068
   Evidence: PMID 15272052, 8526865, 889853, 9341166

11. 1,2-diacyl-sn-glycerol acylhydrolase (MAR00671), EC 3.1.1.3
   1,2-diacylglycerol-LD-PS pool + H2O => 1-acylglycerol-LD-PS pool + H+ + fatty acid pool  (cytosol)
   Genes: V3C99_000186 or V3C99_000399 or V3C99_000401 or V3C99_000731 or V3C99_000993 or V3C99_017615 or V3C99_017770
   Evidence: PMID 11812220, 15224187

12. 1-acylglycerol acylhydrolase (MAR00682), EC 3.1.1.23
   1-acylglycerol-LD-PS pool + H2O => glycerol + H+ + fatty acid pool  (cytosol)
   Genes: V3C99_016068
   Evidence: PMID 15272052, 8526865, 889853, 9341166

13. 1,2-diacyl-sn-glycerol acylhydrolase (MAR00672), EC 3.1.1.3
   1,2-diacylglycerol-LD-SM pool + H2O => 1-acylglycerol-LD-SM pool + H+ + fatty acid pool  (cytosol)
   Genes: V3C99_000186 or V3C99_000399 or V3C99_000401 or V3C99_000731 or V3C99_000993 or V3C99_017615 or V3C99_017770
   Evidence: PMID 11812220, 15224187

14. 1-acylglycerol acylhydrolase (MAR00684), EC 3.1.1.23
   1-acylglycerol-LD-SM pool + H2O => glycerol + H+ + fatty acid pool  (cytosol)
   Genes: V3C99_016068
   Evidence: PMID 15272052, 8526865, 889853, 9341166

15. ATP:1,2-diacylglycerol 3-phosphotransferase (MAR00604), EC 2.7.1.107
   1,2-diacylglycerol-LD-TAG pool + ATP => ADP + H+ + phosphatidate-LD-TAG pool  (cytosol)
   Genes: V3C99_001484 or V3C99_007868 or V3C99_017350 or V3C99_018886

16. acyl-CoA:1,2-diacyl-sn-glycerol O-acyltransferase (MAR00605), EC 2.3.1.20, 2.3.1.22
   1,2-diacylglycerol-LD-TAG pool + acyl-CoA pool => CoA + TAG-LD pool  (cytosol)
   Genes: V3C99_004060 or V3C99_004062 or V3C99_004065 or V3C99_004067 or V3C99_013936 or V3C99_017008
   Evidence: PMID 9789033

17. triacylglycerol acylhydrolase (MAR00665), EC 3.1.1.3
   H2O + TAG-LD pool => 1,2-diacylglycerol-LD-TAG pool + H+ + fatty acid pool  (cytosol)
   Genes: V3C99_000186 or V3C99_000399 or V3C99_000401 or V3C99_000731 or V3C99_000993 or V3C99_017615 or V3C99_017770
   Evidence: PMID 11812220, 15224187

18. 1,2-diacyl-sn-glycerol acylhydrolase (MAR00667), EC 3.1.1.3
   1,2-diacylglycerol-LD-TAG pool + H2O => 1-acylglycerol-LD-TG1 pool + H+ + fatty acid pool  (cytosol)
   Genes: V3C99_000186 or V3C99_000399 or V3C99_000401 or V3C99_000731 or V3C99_000993 or V3C99_017615 or V3C99_017770
   Evidence: PMID 11812220, 15224187

19. 1-acylglycerol acylhydrolase (MAR00679), EC 3.1.1.23
   1-acylglycerol-LD-TG1 pool + H2O => glycerol + H+ + fatty acid pool  (cytosol)
   Genes: V3C99_016068
   Evidence: PMID 15272052, 8526865, 889853, 9341166